jasmonoyl-L-isoleucine inactivation

Organism: Brassica rapa FPsc
Source: Brapa_fpscCyc enzyme list, placed on PMN pathways by enzyme name (computationally predicted pathway/genome database)

Steps:
1. (+)-7-epi-jasmonoyl-L-isoleucine + NADPH + dioxygen + H+ => (+)-7-epi-12-hydroxyjasmonoyl-L-isoleucine + NADP+ + H2O (EC 1.14.13; RXN-12421)
   enzyme: jasmonoyl-L-amino acid 12-hydroxylase, encoded by Brara.F01665, Brara.I00741, Brara.F02150, Brara.F02230, Brara.G01702, Brara.E03632, Brara.G01703, Brara.B03850, Brara.I03896
2. (+)-7-epi-12-hydroxyjasmonoyl-L-isoleucine + a reduced [NADPH-hemoprotein reductase] + dioxygen => (+)-7-epi-12-oxojasmonoyl-L-isoleucine + an oxidized [NADPH-hemoprotein reductase] + 2 H2O (RXN-18479)
   no enzyme is linked to this step in the database
3. (+)-7-epi-12-oxojasmonoyl-L-isoleucine + a reduced [NADPH-hemoprotein reductase] + dioxygen => (+)-7-epi-12-hydroxy-12-oxojasmonoyl-L-isoleucine + H2O + an oxidized [NADPH-hemoprotein reductase] + H+ (RXN-18480)
   no enzyme is linked to this step in the database
4. (+)-7-epi-12-hydroxyjasmonoyl-L-isoleucine + H2O => cis-tuberonic acid + L-isoleucine (EC 3.5.1.127; RXN-18481)
   enzyme: jasmonoyl-L-isoleucine hydrolase, encoded by Brara.F00229, Brara.E01614, Brara.J00682, Brara.J00893
   follows step 1
5. UDP-α-D-glucose + cis-tuberonic acid => cis-tuberonic acid glucoside + UDP + H+ (EC 2.4.1.-; RXN-18482)
   no enzyme is linked to this step in the database
6. tuberonic acid + 3'-phosphoadenylyl-sulfate => adenosine 3',5'-bisphosphate + a 12-hydroxyjasmonate sulfate + H+ (EC 2.8.2; RXN-10451)
   enzyme: 12-hydroxyjasmonate sulfotransferase, encoded by Brara.B00229, Brara.C00276, Brara.J02477
   follows step 4

Genes (16): Brara.F01665, Brara.I00741, Brara.F02150, Brara.F02230, Brara.G01702, Brara.E03632, Brara.G01703, Brara.B03850, Brara.I03896, Brara.F00229, Brara.E01614, Brara.J00682, Brara.J00893, Brara.B00229, Brara.C00276, Brara.J02477

Identifier: PWY-7859
Pathway class: Metabolite Inactivation
Linked pathways: (+)-7-epi-jasmonoyl-L-isoleucine -> jasmonoyl-amino acid conjugates biosynthesis I
Expected taxonomic range: Viridiplantae
Expected taxonomic range: Viridiplantae
References: PMID 27459369, 17995915, 21576464, 25210037, 24467969, 12637544

Summary (from the reference record of this pathway):
Jasmonates, including the conjugate jasmonoyl-L-isoleucine (JA-ILe), are an important class of compounds, related to jasmonic acid, found in many, if not all, plant species. These compounds may participate in a number of biological processes including resistance to herbivores and some pathogens, senescence, reproductive development, and protection against ozone [PMID 16807821, 17513307, 19025383]. The hormonal action of jasmonate is controlled by the precise balance between its biosynthesis and inactivation. One of the main inactivation pathways is the oxidation of jasmonoyl-L-isoleucine at the C-12 position. Three successive oxidation steps, catalyzed by cytochromes P450 CYP94B3 and CYP94C1, can convert the compound to (+)-7-epi-12-hydroxyjasmonoyl-L-isoleucine (12-OHJA), (+)-7-epi-12-oxojasmonoyl-L-isoleucine and (+)-7-epi-12-hydroxy-12-oxojasmonoyl-L-isoleucine [PMID 22215670, 26164240]. The biological role of 12-OHJA is ambiguous. It has been shown to induce tuber formation in potatoes. It appears not to effect root growth and germination in tomato [PMID 17995915], although it does prompt distinct sets of transcriptional changes in that plant [PMID 17995915]. 12OH-JA-Ile is less effective than JA-Ile in promoting COI1-JAZ interaction, although it still maintains some activity as a receptor ligand [PMID 21576464]. 12COOH-JA-Ile, on the other hand, is completely inactive in promoting COI1-JAZ interaction [PMID 25210037]. A branching point exists at the level of (+)-7-epi-12-hydroxyjasmonoyl-L-isoleucine due to the action of hydrolases encoded by the ILL4 and ILL6 genes, which liberate the isoleucyl group, generating cis-tuberonic acid, which so far appears to be inactive. cis-tuberonic acid is known to be sulfated into a 12-hydroxyjasmonate sulfate (12-OHJA) [PMID 17995915] and glucosylated into cis-tuberonic acid glucoside [PMID 24467969]. No biological activity has been attributed to the sulfated 12-OHJA derivative. Unlike methyl JA, a 12-hydroxyjasmonate sulfate does not inhibit germination or root elongation in tomato seedlings [PMID 17995915]. Its fate is also not clear, but it is not likely to be a hydrolyzable storage form of hydroxyjasmonate because the Arabidopsis genome is not predicted to encode sulfatases [PMID 12637544].
